Organism: Gaiella occulta. Proteins placed by automatic annotation (unreviewed entries).

Member: mannonate dehydratase (EC 4.2.1.8). Genes: Gocc_2328 (A0A7M2YV72)
  D-mannonate = 2-dehydro-3-deoxy-D-gluconate + H2O [RHEA:20097]

Pathway: pentose and glucuronate interconversion (carbohydrate metabolism) in Gaiella occulta.
